A KEGG organism pathway
Organism: Acaryochloris sp. 'Moss Beach' (Prokaryotes > Bacteria > Cyanobacteriota > Acaryochloris)
Derived from the reference map by orthology, which does not show that the pathway is active here.

[Reactions]
* 3-Dehydrosphinganine => Sphinganine. Sphinganine + NADP+ <=> 3-Dehydrosphinganine + NADPH + H+ (R02978, EC 1.1.1.102). Catalysed by 3-dehydrosphinganine reductase: HRE53_02885.
* N-Acylsphingosine => Glucosylceramide. UDP-glucose + N-Acylsphingosine <=> UDP + Glucosylceramide (R01497, EC 2.4.1.80). Catalysed by ceramide glucosyltransferase: hpnI (HRE53_24425).

Name of this pathway: Sphingolipid metabolism - Acaryochloris sp. 'Moss Beach'
KEGG pathway acam00600
Class: Metabolism > Lipid metabolism
